Organism: Psychrobacter frigidicola. Proteins placed by automatic annotation (unreviewed entries).

Member: apolipoprotein N-acyltransferase (EC 2.3.1.269). Genes: lnt (ES754_10860, A0A5C7A5R0)
  N-terminal S-1,2-diacyl-sn-glyceryl-L-cysteinyl-[lipoprotein] + a glycerophospholipid = N-acyl-S-1,2-diacyl-sn-glyceryl-L-cysteinyl-[lipoprotein] + a 2-acyl-sn-glycero-3-phospholipid + H(+) [RHEA:48228]

Pathway: lipoprotein biosynthesis (N-acyl transfer) (protein modification) in Psychrobacter frigidicola.
